Glycolysis in Mycoplasmopsis bovigenitalium 51080

Class: Carbohydrate degradation. Proteins placed by automatic annotation (unreviewed entries).

Sub-pathway: D-glyceraldehyde 3-phosphate and glycerone phosphate from D-glucose
Step 2 of 4: glucose-6-phosphate isomerase (EC 5.3.1.9). Genes: pgiB-2 (MBVG_0920, N9VFT6)
  alpha-D-glucose 6-phosphate = beta-D-fructose 6-phosphate [RHEA:11816]

Sub-pathway: D-glyceraldehyde 3-phosphate from glycerone phosphate
Step 1 of 1: triose-phosphate isomerase (EC 5.3.1.1). Genes: tpiA (MBVG_1970, N9VEP9)
  D-glyceraldehyde 3-phosphate = dihydroxyacetone phosphate [RHEA:18585]

Sub-pathway: pyruvate from D-glyceraldehyde 3-phosphate
Step 2 of 5: phosphoglycerate kinase (EC 2.7.2.3). Genes: pgk (MBVG_1980, N9TVF8)
  (2R)-3-phosphoglycerate + ATP = (2R)-3-phospho-glyceroyl phosphate + ADP [RHEA:14801]
Step 3 of 5: phosphoglycerate mutase (2,3-diphosphoglycerate-dependent) (EC 5.4.2.11); phosphoglycerate mutase (2,3-diphosphoglycerate-independent) (EC 5.4.2.12). Genes: pgm (MBVG_3320, N9TU31)
  (2R)-2-phosphoglycerate = (2R)-3-phosphoglycerate [RHEA:15901]
Step 4 of 5: phosphopyruvate hydratase (EC 4.2.1.11). Genes: eno (MBVG_5880, N9TRX9)
  (2R)-2-phosphoglycerate = phosphoenolpyruvate + H2O [RHEA:10164]
Step 5 of 5: pyruvate kinase (EC 2.7.1.40). Genes: pyk (MBVG_1730, N9V473)
  pyruvate + ATP = phosphoenolpyruvate + ADP + H(+) [RHEA:18157]
